Alanine and aspartate metabolism in Schwartzia succinivorans DSM 10502
Subsystem of AGORA2 Schwartzia succinivorans DSM 10502, a genome-scale metabolic model of Schwartzia succinivorans DSM 10502, version 2.01. It holds 8 reactions and 9 genes.

- L-alanine ⇌ D-alanine in the cytosol. Alanine Racemase (EC 5.1.1.1), encoded by BUA83_RS10930.
- 2 D-alanine + ATP → ADP + D-Alanyl-D-alanine + H+ + phosphate in the cytosol. D-alanine--D-alanine ligase (EC 6.3.2.4), no gene assigned.
- N(omega)-(L-Arginino)succinate ⇌ L-arginine + Fumarate in the cytosol. Argininosuccinate Lyase (EC 4.3.2.1), encoded by BUA83_RS02705.
- L-aspartate + ATP + L-citrulline → AMP + N(omega)-(L-Arginino)succinate + H+ + Diphosphate in the cytosol. Argininosuccinate Synthase (EC 6.3.4.5), encoded by BUA83_RS02700.
- L-aspartate + ATP + L-glutamine + H2O → AMP + L-asparagine + L-glutamate + H+ + Diphosphate in the cytosol. Asparagine Synthase (Glutamine-Hydrolysing) (EC 6.3.5.4), encoded by BUA83_RS07650.
- L-asparagine + H2O → L-aspartate + Ammonium in the cytosol. L-Asparagine Amidohydrolase / Cyanoamino Acid Metabolism / Nitrogen Metabolism Ec:3.5.1.1 Ec:3.5.1.38, encoded by BUA83_RS12190.
- L-aspartate → Fumarate + Ammonium in the cytosol. L-aspartase (EC 4.3.1.1), encoded by BUA83_RS09800.
- 2-Oxoglutarate + L-aspartate ⇌ L-glutamate + Oxaloacetate in the cytosol. Aspartate Transaminase (EC 2.6.1.1), encoded by BUA83_RS06615 or BUA83_RS11465 or BUA83_RS10945.

Genes: BUA83_RS10930, BUA83_RS02705, BUA83_RS02700, BUA83_RS07650, BUA83_RS09800, BUA83_RS06615, BUA83_RS11465, BUA83_RS10945, BUA83_RS12190